Acetyl-CoA biosynthesis in Cohnella luojiensis

Class: Metabolic intermediate biosynthesis. Proteins placed by automatic annotation (unreviewed entries).

Sub-pathway: acetyl-CoA from acetate
Step 1 of 2: acetate kinase (EC 2.7.2.1). Genes: ackA (E2980_04640, A0A4Y8M4I5)
  acetate + ATP = acetyl phosphate + ADP [RHEA:11352]
